16bestgem Pythium ultimum: formaldehyde assimilation III (dihydroxyacetone cycle)
Organism: Globisporangium ultimum
12 reactions and 32 genes.

reaction | equation | compartment | EC | gene rule | PMID
F16ALDOLASE-RXN: 1,6-Diphosphofructose aldolase | β-D-fructofuranose 1,6-bisphosphate <=> D-glyceraldehyde 3-phosphate + glycerone phosphate | cytosol | - | (PYU1_T011149) or (PYU1_T000572) or (PYU1_T008528) or (PYU1_T007020 and PYU1_T001826 and PYU1_T001726) or (PYU1_T006743) or (PYU1_T007020) or (PYU1_T004160) | -
TRIOSEPISOMERIZATION-RXN: D-Glyceraldehyde-3-phosphate ketol-isomerase | D-glyceraldehyde 3-phosphate <=> glycerone phosphate | cytosol | - | (PYU1_T000855 and PYU1_T000914) or (PYU1_T009434) or (PYU1_T012590) | -
1TRANSKETO-RXN: Sedoheptulose-7-phosphate:D-glyceraldehyde-3-phosphate | D-sedoheptulose 7-phosphate + D-glyceraldehyde 3-phosphate <=> D-ribose 5-phosphate + D-xylulose 5-phosphate | cytosol | - | PYU1_T005661 | -
RIB5PISOM-RXN: D-Ribose-5-phosphate ketol-isomerase | D-ribose 5-phosphate <=> D-ribulose 5-phosphate | cytosol | - | (PYU1_T007486) or (PYU1_T009816) or (PYU1_T010956) | -
RIBULP3EPIM-RXN: D-Ribulose-5-phosphate 3-epimerase | D-ribulose 5-phosphate <=> D-xylulose 5-phosphate | cytosol | - | PYU1_T007726 | -
2TRANSKETO-RXN: D-Fructose 6-phosphate:D-glyceraldehyde-3-phosphate glycolaldehyde transferase | D-erythrose 4-phosphate + D-xylulose 5-phosphate <=> β-D-fructofuranose 6-phosphate + D-glyceraldehyde 3-phosphate | cytosol | - | PYU1_T005661 | -
TRANSALDOL-RXN: Sedoheptulose-7-phosphate:D-glyceraldehyde-3-phosphate | D-sedoheptulose 7-phosphate + D-glyceraldehyde 3-phosphate <=> β-D-fructofuranose 6-phosphate + D-erythrose 4-phosphate | cytosol | - | PYU1_T005368 | -
GAPOXNPHOSPHN-RXN: D-Glyceraldehyde-3-phosphate:NAD+ oxidoreductase(phosphorylating) | D-glyceraldehyde 3-phosphate + phosphate + NAD+ <=> H+ + 3-phospho-D-glyceroyl phosphate + NADH | cytosol | - | (PYU1_T005830) or (PYU1_T009434) or (PYU1_T011482) or (PYU1_T000855 and PYU1_T000914) | -
PHOSGLYPHOS-RXN: ATP:3-phospho-D-glycerate 1-phosphotransferase | 3-phospho-D-glycerate + ATP <=> 3-phospho-D-glyceroyl phosphate + ADP | cytosol | - | (PYU1_T012164) or (PYU1_T013381 and PYU1_T004728) or (PYU1_T004844) or (PYU1_T012590) or (PYU1_T013249) or (PYU1_T009133) or (PYU1_T007889) or (PYU1_T004615) | -
FORMALDEHYDE-TRANSKETOLASE-RXN: D-Xylulose-5-phosphate:formaldehyde glycolaldehydetransferase | formaldehyde + D-xylulose 5-phosphate => dihydroxyacetone + D-glyceraldehyde 3-phosphate | cytosol | - | PYU1_T014060 | -
GLYCERONE-KINASE-RXN: ATP:glycerone phosphotransferase | dihydroxyacetone + ATP => H+ + glycerone phosphate + ADP | cytosol | - | PYU1_T014663 | -
F16BDEPHOS-RXN: D-fructose 1,6-diphosphatase | β-D-fructofuranose 1,6-bisphosphate + H2O => β-D-fructofuranose 6-phosphate + phosphate | cytosol | - | (PYU1_T010510) or (PYU1_T005747) | -